Cellular respiration > oxidative phosphorylation > alternative NAD(P)H dehydrogenase activities > alternative oxidase (AOx)
Helianthus annuus, MapMan bin assignment (PLAZA 5.0)

Identifier: 2.4.2.2
Parent bin: Cellular respiration > oxidative phosphorylation > alternative NAD(P)H dehydrogenase activities

Genes assigned to this bin (5):
- HanXRQChr16g0514271
- HanXRQChr13g0411111
- HanXRQChr03g0081111
- HanXRQChr13g0411131
- HanXRQChr03g0081321
